Ommochrome biosynthesis in Glossina pallidipes

Class: Pigment biosynthesis. Proteins placed by automatic annotation (unreviewed entries).

Member: tryptophan 2,3-dioxygenase (EC 1.13.11.11). Genes: GPAI043030 (A0A1B0AEC0)
  L-tryptophan + O2 = N-formyl-L-kynurenine [RHEA:24536]
